Proline degradation in Pseudorhodobacter turbinis S12M18

Genome GCF_005234135.1 (Alphaproteobacteria); 2 of 2 orthologous groups present.

- AdhE, Succinate-semialdehyde dehydrogenase (COG1012; EC 1.2.1.16): EOK75_RS00370 (WP_137192099.1, 484 aa), EOK75_RS00945 (WP_137192195.1, 507 aa), EOK75_RS06690 (WP_137193141.1, 493 aa), EOK75_RS06725 (WP_240794040.1, 502 aa), EOK75_RS07575 (WP_137193318.1, 481 aa), EOK75_RS08830 (WP_137193599.1, 460 aa), EOK75_RS09805 (WP_137193798.1, 774 aa), EOK75_RS11635 (WP_137194107.1, 496 aa), EOK75_RS12595 (WP_137194437.1, 480 aa), EOK75_RS13315 (WP_137194567.1, 499 aa), EOK75_RS15950 (WP_137195830.1, 478 aa), EOK75_RS16240 (WP_137195093.1, 483 aa), EOK75_RS17395 (WP_137195281.1, 502 aa), EOK75_RS18685 (WP_137195523.1, 495 aa)
  (1) succinate semialdehyde + NADP(+) + H2O = succinate + NADPH + 2 H(+). (2) succinate semialdehyde + NAD(+) + H2O = succinate + NADH + 2 H(+)
- PutA, Proline dehydrogenase (COG0506; EC 1.5.5.2): EOK75_RS19190 (WP_137195610.1, 1149 aa)
  L-proline + a quinone = (S)-1-pyrroline-5-carboxylate + a quinol + H(+)
